flavin biosynthesis I (bacteria and plants)

Organism: Volvox carteri
Source: VcarteriCyc enzyme list, placed on PMN pathways by enzyme name (computationally predicted pathway/genome database)

Reaction steps:
1. 4 H2O + GTP => 3 H+ + 2 phosphate + 2,5-diamino-6-(5-phospho-D-ribosylamino)pyrimidin-4(3H)-one + formate (EC 3.5.4.25; GTP-CYCLOHYDRO-II-RXN)
   enzyme: GTP cyclohydrolase II, encoded by Vocar.0028s0164, Vocar.0021s0088
2. H+ + H2O + 2,5-diamino-6-(5-phospho-D-ribosylamino)pyrimidin-4(3H)-one => 5-amino-6-(5-phospho-D-ribosylamino)uracil + ammonium (EC 3.5.4.26; RIBOFLAVINSYNDEAM-RXN)
   enzyme: diaminohydroxyphosphoribosylaminopyrimidine deaminase, encoded by Vocar.0027s0196, Vocar.0004s0183, Vocar.0001s1060
3. 5-amino-6-(5-phospho-D-ribosylamino)uracil + NADPH + H+ => 5-amino-6-(5-phospho-D-ribitylamino)uracil + NADP+ (EC 1.1.1.193; RIBOFLAVINSYNREDUC-RXN)
   enzyme: 5-amino-6-(5-phosphoribosylamino)uracil reductase, encoded by Vocar.0028s0172
4. 5-amino-6-(5-phospho-D-ribitylamino)uracil + H2O => 5-amino-6-(D-ribitylamino)uracil + phosphate (EC 3.1.3.104; RIBOPHOSPHAT-RXN)
   enzyme: 5-amino-6-(5-phospho-D-ribitylamino)uracil phosphatase, encoded by Vocar.0021s0197, Vocar.0001s0407, Vocar.0061s0031, Vocar.0035s0105, Vocar.0017s0015
5. D-ribulose 5-phosphate => H+ + formate + 1-deoxy-L-glycero-tetrulose 4-phosphate (EC 4.1.99.12; DIOHBUTANONEPSYN-RXN)
   no enzyme is linked to this step in the database
6. 5-amino-6-(D-ribitylamino)uracil + 1-deoxy-L-glycero-tetrulose 4-phosphate => H+ + 6,7-dimethyl-8-(1-D-ribityl)lumazine + phosphate + 2 H2O (EC 2.5.1.78; LUMAZINESYN-RXN)
   enzyme: 6,7-dimethyl-8-ribityllumazine synthase, encoded by Vocar.0001s1231
   follows step 4
7. H+ + 2 6,7-dimethyl-8-(1-D-ribityl)lumazine => 5-amino-6-(D-ribitylamino)uracil + riboflavin (EC 2.5.1.9; RIBOFLAVIN-SYN-RXN)
   enzyme: riboflavin synthase, encoded by Vocar.0001s0232
8. ATP + riboflavin => FMN + ADP + H+ (EC 2.7.1.26; RIBOFLAVINKIN-RXN)
   enzyme: riboflavin kinase, encoded by Vocar.0015s0021, Vocar.0007s0368, Vocar.0011s0231
9. FMN + ATP + H+ <=> FAD + diphosphate (EC 2.7.7.2; FADSYN-RXN)
   enzyme: FMN adenylyltransferase, encoded by Vocar.0014s0280, Vocar.0064s0002

Genes (18): Vocar.0028s0164, Vocar.0021s0088, Vocar.0027s0196, Vocar.0004s0183, Vocar.0001s1060, Vocar.0028s0172, Vocar.0021s0197, Vocar.0001s0407, Vocar.0061s0031, Vocar.0035s0105, Vocar.0017s0015, Vocar.0001s1231, Vocar.0001s0232, Vocar.0015s0021, Vocar.0007s0368, Vocar.0011s0231, Vocar.0014s0280, Vocar.0064s0002

Identifier: RIBOSYN2-PWY
Synonyms: riboflavin, FMN and FAD biosynthesis; vitamin B2 biosynthesis
Pathway class: Flavin Biosynthesis
Evidence in the reference record: experimental

Summary (from the reference record of this pathway):
General background: Riboflavin (vitamin B2) is produced exclusively in microorganisms and plants and has to be taken up by humans through their diet. In addition, a large amount of riboflavin is manufactured biotechnically to satisfy the need for this vitamin in human and animal nutrition and as a food colorant [PMID 16010344]. Riboflavin is the precursor for the flavocoenzymes FMN and FAD which constitute essential cofactors in crucial life processes in all organisms such as electron transport, photosynthesis, fatty acid oxidation and vitamin metabolism [PMID 16183635]. About the pathway: The biosynthesis of riboflavin is fed by two branches and is built from one molecule of GTP and two molecules of ribulose 5-phosphate. The first committed step in the pathway is catalyzed by GTP cyclohydrolase II which is a bifunctional enzyme also expressing 3,4-dihydroxy-2-butanone 4-phosphate synthase activity. Therefore the enzyme catalyzes the first steps in both branches, i.e. the formation of the pyrimidine and of the carbohydrate from GTP and ribulose-5-phosphate, respectively [PMID 7642114] [PMID 10783978]. The deamination of the reaction product 2,5-diamino-6-ribosylamino-4(3H)-pyrimidinone 5'-phosphate to form 5-amino-6-ribosylamino-2,4(1H,3H)-pyrimidinedione 5'-phosphate is carried out by diaminohydroxyphosphoribosylaminopyrimidine deaminase which activity has been demonstrated in Arabidopsis thaliana [PMID 15208317]. The further metabolization to 5-amino-6-ribitylamino-2,4(1H,3H)-pyrimidinedione occurs by the consecutive action of a reductase and a phosphatase which both have not yet been identified in Arabidopsis. The condensation of that pyrimidine derivative with 3,4-dihydroxy-2-butanone-4-phosphate (from the ribulose 5-phosphate branch) to afford 6,7-dimethyl-8-ribityllumazine is carried out by 6,7-dimethyl-8-ribityllumazine (DMRL) synthase [PMID 10419541], an enzyme with a complex structure of 60 identical 16.5-kDa subunits [PMID 10595538]. The following dismutation of 6,7-dimethyl-8-ribityllumazine to form riboflavin is catalyzed by riboflavin synthase. The dismutation side-product 5-amino-6-ribitylamino-2,4(1H,3H)-pyrimidinedione is than recycled and fed back to the riboflavin biosynthetic route [PMID 15927885]. Beyond the scope of riboflavin biosynthesis the formation of the flavocoenzymes FMN and FAD is catalyzed by two phosphotransferases, i.e. riboflavin kinase and FMN adenylyltransferase, respectively. The former enzyme has been identified and characterized in Arabidopsis actually demonstrating the bifunctional nature of the enzyme as riboflavin synthase/FMN hydrolase [PMID 16183635].
